Tyrosine, Tryptophan, and Phenylalanine Metabolism in Paraburkholderia phymatum STM815
Subsystem of EMBL GEMs Paraburkholderia phymatum STM815, a genome-scale metabolic model of Paraburkholderia phymatum STM815. It holds 19 reactions and 36 genes.
The model file names no subsystems; reactions are grouped by the subsystem or pathway that their identifiers have in BiGG, VMH, KEGG or MetaCyc, so a group may be only a fragment of its pathway.

1. 3-deoxy-D-arabino-heptulosonate 7-phosphate synthetase, EC 2.5.1.54
   D-Erythrose 4-phosphate + H2O + Phosphoenolpyruvate → 2-Dehydro-3-deoxy-D-arabino-heptonate 7-phosphate + Phosphate  (cytosol)
   Genes: WP_012401887.1

2. 3-dehydroquinate synthase, EC 4.2.3.4
   2-Dehydro-3-deoxy-D-arabino-heptonate 7-phosphate → 3-Dehydroquinate + Phosphate  (cytosol)
   Genes: WP_041764067.1

3. 3-dehydroquinate dehydratase, irreversible, EC 4.2.1.10
   3-Dehydroquinate → 3-Dehydroshikimate + H2O  (cytosol)
   Genes: WP_012402002.1 or WP_012405247.1

4. Shikimate dehydrogenase, EC 1.1.1.282
   3-Dehydroshikimate + H+ + NADPH ⇌ NADP+ + Shikimate  (cytosol)
   Genes: WP_012401996.1 or WP_012405246.1 or WP_012405315.1 or WP_012405599.1

5. Shikimate kinase, EC 2.7.1.71
   ATP + Shikimate → ADP + H+ + Shikimate 5-phosphate  (cytosol)
   Genes: WP_012400935.1 or WP_012402163.1 or WP_012406579.1

6. 3-phosphoshikimate 1-carboxyvinyltransferase, EC 2.5.1.19
   Phosphoenolpyruvate + Shikimate 5-phosphate ⇌ 5-O-(1-Carboxyvinyl)-3-phosphoshikimate + Phosphate  (cytosol)
   Genes: WP_012400153.1 or WP_041763703.1

7. Chorismate synthase, EC 4.2.3.5
   5-O-(1-Carboxyvinyl)-3-phosphoshikimate → Chorismate + Phosphate  (cytosol)
   Genes: WP_012400961.1

8. Anthranilate synthase, EC 4.1.3.27
   Chorismate + L-Glutamine → Anthranilate + L-Glutamate + H+ + Pyruvate  (cytosol)
   Genes: WP_012400126.1 or (WP_012402069.1 and WP_012402070.1)

9. Anthranilate phosphoribosyltransferase, EC 2.4.2.18
   Anthranilate + 5-Phospho-alpha-D-ribose 1-diphosphate → Diphosphate + N-(5-Phospho-D-ribosyl)anthranilate  (cytosol)
   Genes: WP_012399725.1 or WP_012402071.1

10. Phosphoribosylanthranilate isomerase (irreversible), EC 5.3.1.24
   N-(5-Phospho-D-ribosyl)anthranilate → 1-(2-Carboxyphenylamino)-1-deoxy-D-ribulose 5-phosphate  (cytosol)
   Genes: WP_012403661.1

11. Indole-3-glycerol-phosphate synthase, EC 4.1.1.48
   1-(2-Carboxyphenylamino)-1-deoxy-D-ribulose 5-phosphate + H+ → C'-(3-Indolyl)-glycerol 3-phosphate + CO2 + H2O  (cytosol)
   Genes: WP_012402072.1

12. Tryptophan synthase (indoleglycerol phosphate), EC 4.2.1.20
   C'-(3-Indolyl)-glycerol 3-phosphate + L-Serine → Glyceraldehyde 3-phosphate + H2O + L-Tryptophan  (cytosol)
   Genes: WP_012403662.1 and WP_012403664.1

13. Phenylalanine transaminase, EC 2.6.1.9
   2-Oxoglutarate + L-Phenylalanine ⇌ L-Glutamate + Phenylpyruvate  (cytosol)
   Genes: WP_012399873.1 or WP_012400151.1 or WP_012401126.1 or WP_012401348.1 or WP_012401370.1 or WP_012401500.1 or WP_012402893.1 or WP_012403550.1 or WP_012403755.1 or WP_012404127.1 or WP_012404685.1

14. Tyrosine transaminase, EC 2.6.1.1, 2.6.1.5, 2.6.1.57
   2-Oxoglutarate + L-Tyrosine ⇌ 3-(4-Hydroxyphenyl)pyruvate + L-Glutamate  (cytosol)
   Genes: WP_012400151.1 or WP_012401126.1 or WP_012401348.1 or WP_012401370.1 or WP_012402893.1 or WP_012403550.1 or WP_012403755.1 or WP_012404127.1 or WP_012404685.1

15. Chorismate mutase, EC 5.4.99.5
   Chorismate → Prephenate  (cytosol)
   Genes: WP_012400150.1 or WP_041763696.1

16. Prephenate dehydrogenase, EC 1.3.1.12
   NAD+ + Prephenate → 3-(4-Hydroxyphenyl)pyruvate + CO2 + NADH  (cytosol)
   Genes: WP_041763703.1

17. Prephenate dehydratase, EC 4.2.1.91
   H+ + Prephenate → CO2 + H2O + Phenylpyruvate  (cytosol)
   Genes: WP_012400150.1

18. Quinate dehydrogenase, EC 1.1.1.282
   NAD+ + Quinate ⇌ 3-Dehydroquinate + 2 H+ + NADH  (cytosol)
   Genes: WP_012405599.1

19. Tryptophan synthase (indole), EC 4.2.1.20
   Indole + L-Serine → H2O + L-Tryptophan  (cytosol)
   Genes: WP_012403662.1